One subsystem of EMBL GEMs Tropicimonas isoalkanivorans DSM 19548, a genome-scale metabolic model of Tropicimonas isoalkanivorans DSM 19548: 3 reactions and 2 genes.
The model file names no subsystems; reactions are grouped by the subsystem or pathway that their identifiers have in BiGG, VMH, KEGG or MetaCyc, so a group may be only a fragment of its pathway.

1. Dihydropyrimidinase (5,6-dihydrouracil), EC 3.5.2.2
   5,6-dihydrouracil + H2O => H+ + N-Carbamoyl-beta-alanine  (cytosol)

2. B-ureidopropionase, EC 3.5.1.6
   2 H+ + H2O + N-Carbamoyl-beta-alanine => Beta-Alanine + CO2 + Ammonium  (cytosol)
   Genes: WP_093359882.1

3. Dihydrouracil dehydrogenase (NADP), EC 1.3.1.2
   5,6-dihydrouracil + Nicotinamide adenine dinucleotide phosphate <=> H+ + Nicotinamide adenine dinucleotide phosphate - reduced + Uracil  (cytosol)
   Genes: WP_093359886.1

Subsystem: Pyrimidine catabolism